One subsystem of Halomonas_stevensii_CORRECTED (javiersolerasanchez/TFG_MicrobialCommunity), a genome-scale metabolic model of Vreelandella stevensii: 3 reactions.
The model file names no subsystems; reactions are grouped by the subsystem or pathway that their identifiers have in BiGG, VMH, KEGG or MetaCyc, so a group may be only a fragment of its pathway.

1. rxn07680, EC 1.1.1.211, 1.1.1.35
   NAD [cytosol_0] + 3-Hydroxy-OPC8-CoA [cytosol] => NADH [cytosol_0] + H+ [cytosol_0] + 3-Oxo-OPC8-CoA [cytosol]

2. rxn07684, EC 1.1.1.211, 1.1.1.35
   NAD [cytosol_0] + 3-Hydroxy-OPC6-CoA [cytosol] => NADH [cytosol_0] + H+ [cytosol_0] + 3-Oxo-OPC6-CoA [cytosol]

3. rxn07688, EC 1.1.1.211, 1.1.1.35
   NAD [cytosol_0] + 3-Hydroxy-OPC4-CoA [cytosol] => NADH [cytosol_0] + H+ [cytosol_0] + 3-Oxo-OPC4-CoA [cytosol]

Subsystem: alpha-Linolenic acid metabolism